AGORA2 Campylobacter troglodytis MIT 05 9149A: Glycerophospholipid metabolism (part 2 of 2)
Organism: Campylobacter troglodytis MIT 05 9149A
126 reactions and 12 genes.

65. anteisopentadecanoyl-CDPdiacylglycerolsn-glycerol-3-phosphate 3-phosphatidyltransferase (PGSAAI15), EC 2.7.8.5
   CDP-1,2-dianteisopentadecanoylglycerol (12-methyl-tetradecanoyl, anteiso-C15) + Glycerol 3-phosphate -> CMP + H+ + Phosphatidylglycerophosphate (12-methyl-tetradecanoyl, anteiso-C15)  (cytosol)
   Genes: Campylobacter_troglodytis_MIT_05_9149A__.RAST.CDS.1293
   MetaNetX MNXR28720

66. anteisopentadecanoyl-Phosphatidylglycerophosphate phosphohydrolase (PGPPAI15), EC 3.1.3.27
   H2O + Phosphatidylglycerophosphate (12-methyl-tetradecanoyl, anteiso-C15) -> Phosphatidylglycerol (12-methyl-tetradecanoyl, anteiso-C15) + phosphate  (cytosol)
   Genes: Campylobacter_troglodytis_MIT_05_9149A__.RAST.CDS.1321
   MetaNetX MNXR28726

67. anteisopentadecanoyl-CDPdiacylglycerol-serine O-phosphatidyltransferase (PSSAAI15), EC 2.7.8.8
   CDP-1,2-dianteisopentadecanoylglycerol (12-methyl-tetradecanoyl, anteiso-C15) + L-serine -> CMP + H+ + Phosphatidylserine (12-methyl-tetradecanoyl, anteiso-C15)  (cytosol)
   Genes: Campylobacter_troglodytis_MIT_05_9149A__.RAST.CDS.933
   MetaNetX MNXR28687

68. anteisopentadecanoyl-phosphatidylserine decarboxylase (PSDAI15), EC 4.1.1.65
   H+ + Phosphatidylserine (12-methyl-tetradecanoyl, anteiso-C15) -> CO2 + Phosphatidylethanolamine (12-methyl-tetradecanoyl, anteiso-C15)  (cytosol)
   Genes: Campylobacter_troglodytis_MIT_05_9149A__.RAST.CDS.3134
   MetaNetX MNXR28693

69. anteisopentadecanoyl-glycerol-3-phosphate O-acyltransferase (G3PATAI15), EC 2.3.1.15
   fa4coa,Anteiso-C15:0 CoA Anteisopentadecanoyl-CoA + Glycerol 3-phosphate + H+ -> 1-anteisopentadecanoyl-sn-glycerol 3-phosphate (12-methyl-tetradecanoyl, anteiso-C15) + CoA  (cytosol)
   Genes: Campylobacter_troglodytis_MIT_05_9149A__.RAST.CDS.2473 and Campylobacter_troglodytis_MIT_05_9149A__.RAST.CDS.894
   MetaNetX MNXR28666

70. anteisoheptadecanoyl-1-acylglycerol-3-phosphate O-acyltransferase (ACOAAGPATAI17), EC 2.3.1.51
   1-anteisoheptadecanoyl-sn-glycerol 3-phosphate (14-methyl-hexadecanoyl, anteiso-C17) + fa12coa,Anteiso-C17:0 CoA Anteisoheptadecanoyl-CoA -> CoA + 1,2-dianteisoheptadecanoyl-sn-glycerol 3-phosphate (14-methyl-hexadecanoyl, anteiso-C17)  (cytosol)
   Genes: Campylobacter_troglodytis_MIT_05_9149A__.RAST.CDS.1701
   MetaNetX MNXR28671

71. anteisoheptadecanoyl-phosphatidate cytidylyltransferase (DASYNAI17), EC 2.7.7.41
   CTP + H+ + 1,2-dianteisoheptadecanoyl-sn-glycerol 3-phosphate (14-methyl-hexadecanoyl, anteiso-C17) -> CDP-1,2-dianteisoheptadecanoylglycerol (14-methyl-hexadecanoyl, anteiso-C17) + Diphosphate  (cytosol)
   Genes: Campylobacter_troglodytis_MIT_05_9149A__.RAST.CDS.1745
   MetaNetX MNXR80502

72. anteisoheptadecanoyl-CDPdiacylglycerolsn-glycerol-3-phosphate 3-phosphatidyltransferase (PGSAAI17), EC 2.7.8.5
   CDP-1,2-dianteisoheptadecanoylglycerol (14-methyl-hexadecanoyl, anteiso-C17) + Glycerol 3-phosphate -> CMP + H+ + Phosphatidylglycerophosphate (14-methyl-hexadecanoyl, anteiso-C17)  (cytosol)
   Genes: Campylobacter_troglodytis_MIT_05_9149A__.RAST.CDS.1293
   MetaNetX MNXR28717

73. anteisoheptadecanoyl-Phosphatidylglycerophosphate phosphohydrolase (PGPPAI17), EC 3.1.3.27
   H2O + Phosphatidylglycerophosphate (14-methyl-hexadecanoyl, anteiso-C17) -> Phosphatidylglycerol (14-methyl-hexadecanoyl, anteiso-C17) + phosphate  (cytosol)
   Genes: Campylobacter_troglodytis_MIT_05_9149A__.RAST.CDS.1321
   MetaNetX MNXR28723

74. anteisoheptadecanoyl-CDPdiacylglycerol-serine O-phosphatidyltransferase (PSSAAI17), EC 2.7.8.8
   CDP-1,2-dianteisoheptadecanoylglycerol (14-methyl-hexadecanoyl, anteiso-C17) + L-serine -> CMP + H+ + Phosphatidylserine (14-methyl-hexadecanoyl, anteiso-C17)  (cytosol)
   Genes: Campylobacter_troglodytis_MIT_05_9149A__.RAST.CDS.933
   MetaNetX MNXR28684

75. anteisoheptadecanoyl-phosphatidylserine decarboxylase (PSDAI17), EC 4.1.1.65
   H+ + Phosphatidylserine (14-methyl-hexadecanoyl, anteiso-C17) -> CO2 + Phosphatidylethanolamine (14-methyl-hexadecanoyl, anteiso-C17)  (cytosol)
   Genes: Campylobacter_troglodytis_MIT_05_9149A__.RAST.CDS.3134
   MetaNetX MNXR28690

76. anteisoheptadecanoyl-glycerol-3-phosphate O-acyltransferase (G3PATAI17), EC 2.3.1.15
   fa12coa,Anteiso-C17:0 CoA Anteisoheptadecanoyl-CoA + Glycerol 3-phosphate -> 1-anteisoheptadecanoyl-sn-glycerol 3-phosphate (14-methyl-hexadecanoyl, anteiso-C17) + CoA  (cytosol)
   Genes: Campylobacter_troglodytis_MIT_05_9149A__.RAST.CDS.2473 and Campylobacter_troglodytis_MIT_05_9149A__.RAST.CDS.894
   MetaNetX MNXR28663

77. diacylglycerol kinase (n-C12:0) (DAGK120), EC 2.7.1.107
   1,2-Diacyl-sn-glycerol (didodecanoyl, n-C12:0) + ATP -> ADP + H+ + 1,2-didodecanoyl-sn-glycerol 3-phosphate  (cytosol)
   Genes: Campylobacter_troglodytis_MIT_05_9149A__.RAST.CDS.1383
   MetaNetX MNXR94179

78. CDP-diacylglycerol synthetase (n-C12:0) (DASYN120), EC 2.7.7.41
   CTP + H+ + 1,2-didodecanoyl-sn-glycerol 3-phosphate -> CDP-1,2-didodecanoylglycerol + Diphosphate  (cytosol)
   Genes: Campylobacter_troglodytis_MIT_05_9149A__.RAST.CDS.1745
   MetaNetX MNXR68647

79. Phosphatidylglycerol synthase (n-C12:0) (PGSA120), EC 2.7.8.5
   CDP-1,2-didodecanoylglycerol + Glycerol 3-phosphate -> CMP + H+ + Phosphatidylglycerophosphate (didodecanoyl, n-C12:0)  (cytosol)
   Genes: Campylobacter_troglodytis_MIT_05_9149A__.RAST.CDS.1293
   MetaNetX MNXR69692

80. phosphatidylglycerol phosphate phosphatase (n-C14:0) (PGPP120), EC 3.1.3.27
   H2O + Phosphatidylglycerophosphate (didodecanoyl, n-C12:0) -> Phosphatidylglycerol (didodecanoyl, n-C12:0) + phosphate  (cytosol)
   Genes: Campylobacter_troglodytis_MIT_05_9149A__.RAST.CDS.1321
   MetaNetX MNXR69680

81. Phosphatidylserine syntase (n-C12:0) (PSSA120), EC 2.7.8.8
   CDP-1,2-didodecanoylglycerol + L-serine -> CMP + H+ + phosphatidylserine (didodecanoyl, n-C12:0)  (cytosol)
   Genes: Campylobacter_troglodytis_MIT_05_9149A__.RAST.CDS.933
   MetaNetX MNXR69812

82. Phosphatidylserine decarboxylase (n-C12:0) (PSD120), EC 4.1.1.65
   H+ + phosphatidylserine (didodecanoyl, n-C12:0) -> CO2 + phosphatidylethanolamine (didodecanoyl, n-C12:0)  (cytosol)
   Genes: Campylobacter_troglodytis_MIT_05_9149A__.RAST.CDS.3134
   MetaNetX MNXR84034

83. diacylglycerol kinase (n-C14:0) (DAGK140), EC 2.7.1.107
   1,2-Diacyl-sn-glycerol (ditetradecanoyl, n-C14:0) + ATP -> ADP + H+ + 1,2-ditetradecanoyl-sn-glycerol 3-phosphate  (cytosol)
   Genes: Campylobacter_troglodytis_MIT_05_9149A__.RAST.CDS.1383
   MetaNetX MNXR94180

84. diacylglycerol kinase (n-C14:1) (DAGK141), EC 2.7.1.107
   1,2-Diacyl-sn-glycerol (ditetradec-7-enoyl, n-C14:1) + ATP -> ADP + H+ + 1,2-ditetradec-7-enoyl-sn-glycerol 3-phosphate  (cytosol)
   Genes: Campylobacter_troglodytis_MIT_05_9149A__.RAST.CDS.1383
   MetaNetX MNXR94181

85. CDP-diacylglycerol synthetase (n-C14:1) (DASYN141), EC 2.7.7.41
   CTP + H+ + 1,2-ditetradec-7-enoyl-sn-glycerol 3-phosphate -> CDP-1,2-ditetradec-7-enoylglycerol + Diphosphate  (cytosol)
   Genes: Campylobacter_troglodytis_MIT_05_9149A__.RAST.CDS.1745
   MetaNetX MNXR68649

86. Phosphatidylglycerol synthase (n-C14:1) (PGSA141), EC 2.7.8.5
   CDP-1,2-ditetradec-7-enoylglycerol + Glycerol 3-phosphate -> CMP + H+ + Phosphatidylglycerophosphate (ditetradec-7-enoyl, n-C14:1)  (cytosol)
   Genes: Campylobacter_troglodytis_MIT_05_9149A__.RAST.CDS.1293
   MetaNetX MNXR69694

87. phosphatidylglycerol phosphate phosphatase (n-C14:1) (PGPP141), EC 3.1.3.27
   H2O + Phosphatidylglycerophosphate (ditetradec-7-enoyl, n-C14:1) -> Phosphatidylglycerol (ditetradec-7-enoyl, n-C14:1) + phosphate  (cytosol)
   Genes: Campylobacter_troglodytis_MIT_05_9149A__.RAST.CDS.1321
   MetaNetX MNXR94244

88. Phosphatidylserine syntase (n-C14:1) (PSSA141), EC 2.7.8.8
   CDP-1,2-ditetradec-7-enoylglycerol + L-serine -> CMP + H+ + phosphatidylserine (ditetradec-7-enoyl, n-C14:1)  (cytosol)
   Genes: Campylobacter_troglodytis_MIT_05_9149A__.RAST.CDS.933
   MetaNetX MNXR69814

89. Phosphatidylserine decarboxylase (n-C14:1) (PSD141), EC 4.1.1.65
   H+ + phosphatidylserine (ditetradec-7-enoyl, n-C14:1) -> CO2 + phosphatidylethanolamine (ditetradec-7-enoyl, n-C14:1)  (cytosol)
   Genes: Campylobacter_troglodytis_MIT_05_9149A__.RAST.CDS.3134
   MetaNetX MNXR94266

90. diacylglycerol kinase (n-C16:0) (DAGK160), EC 2.7.1.107
   1,2-Diacyl-sn-glycerol (dihexadecanoyl, n-C16:0) + ATP -> ADP + H+ + 1,2-dihexadecanoyl-sn-glycerol 3-phosphate  (cytosol)
   Genes: Campylobacter_troglodytis_MIT_05_9149A__.RAST.CDS.1383
   MetaNetX MNXR82117

91. diacylglycerol kinase (n-C16:1) (DAGK161), EC 2.7.1.107
   1,2-Diacyl-sn-glycerol (dihexadec-9-enoyl, n-C16:1) + ATP -> ADP + H+ + 1,2-dihexadec-9-enoyl-sn-glycerol 3-phosphate  (cytosol)
   Genes: Campylobacter_troglodytis_MIT_05_9149A__.RAST.CDS.1383
   MetaNetX MNXR94182

92. CDP-diacylglycerol synthetase (n-C16:1) (DASYN161), EC 2.7.7.41
   CTP + H+ + 1,2-dihexadec-9-enoyl-sn-glycerol 3-phosphate -> CDP-1,2-dihexadec-9-enoylglycerol + Diphosphate  (cytosol)
   Genes: Campylobacter_troglodytis_MIT_05_9149A__.RAST.CDS.1745
   MetaNetX MNXR68652

93. Phosphatidylglycerol synthase (n-C16:1) (PGSA161), EC 2.7.8.5
   CDP-1,2-dihexadec-9-enoylglycerol + Glycerol 3-phosphate -> CMP + H+ + Phosphatidylglycerophosphate (dihexadec-9-enoyl, n-C16:1)  (cytosol)
   Genes: Campylobacter_troglodytis_MIT_05_9149A__.RAST.CDS.1293
   MetaNetX MNXR69697

94. phosphatidylglycerol phosphate phosphatase (n-C16:1) (PGPP161), EC 3.1.3.27
   H2O + Phosphatidylglycerophosphate (dihexadec-9-enoyl, n-C16:1) -> Phosphatidylglycerol (dihexadec-9-enoyl, n-C16:1) + phosphate  (cytosol)
   Genes: Campylobacter_troglodytis_MIT_05_9149A__.RAST.CDS.1321
   MetaNetX MNXR69685

95. Phosphatidylserine syntase (n-C16:1) (PSSA161), EC 2.7.8.8
   CDP-1,2-dihexadec-9-enoylglycerol + L-serine -> CMP + H+ + phosphatidylserine (dihexadec-9-enoyl, n-C16:1)  (cytosol)
   Genes: Campylobacter_troglodytis_MIT_05_9149A__.RAST.CDS.933
   MetaNetX MNXR69816

96. Phosphatidylserine decarboxylase (n-C16:1) (PSD161), EC 4.1.1.65
   H+ + phosphatidylserine (dihexadec-9-enoyl, n-C16:1) -> CO2 + phosphatidylethanolamine (dihexadec-9enoyl, n-C16:1)  (cytosol)
   Genes: Campylobacter_troglodytis_MIT_05_9149A__.RAST.CDS.3134
   MetaNetX MNXR84036

97. diacylglycerol kinase (n-C18:0) (DAGK180), EC 2.7.1.107
   1,2-Diacyl-sn-glycerol (dioctadecanoyl, n-C18:0) + ATP -> ADP + H+ + 1,2-dioctadecanoyl-sn-glycerol 3-phosphate  (cytosol)
   Genes: Campylobacter_troglodytis_MIT_05_9149A__.RAST.CDS.1383
   MetaNetX MNXR94183

98. diacylglycerol kinase (n-C18:1) (DAGK181), EC 2.7.1.107
   1,2-Diacyl-sn-glycerol (dioctadec-11-enoyl, n-C18:1) + ATP -> ADP + H+ + 1,2-dioctadec-11-enoyl-sn-glycerol 3-phosphate  (cytosol)
   Genes: Campylobacter_troglodytis_MIT_05_9149A__.RAST.CDS.1383
   MetaNetX MNXR94184

99. CDP-diacylglycerol synthetase (n-C18:1) (DASYN181), EC 2.7.7.41
   CTP + H+ + 1,2-dioctadec-11-enoyl-sn-glycerol 3-phosphate -> CDP-1,2-dioctadec-11-enoylglycerol + Diphosphate  (cytosol)
   Genes: Campylobacter_troglodytis_MIT_05_9149A__.RAST.CDS.1745
   MetaNetX MNXR68654

100. Phosphatidylglycerol synthase (n-C18:1) (PGSA181), EC 2.7.8.5
   CDP-1,2-dioctadec-11-enoylglycerol + Glycerol 3-phosphate -> CMP + H+ + Phosphatidylglycerophosphate (dioctadec-11-enoyl, n-C18:1)  (cytosol)
   Genes: Campylobacter_troglodytis_MIT_05_9149A__.RAST.CDS.1293
   MetaNetX MNXR69699

101. phosphatidylglycerol phosphate phosphatase (n-C18:1) (PGPP181), EC 3.1.3.27
   H2O + Phosphatidylglycerophosphate (dioctadec-11-enoyl, n-C18:1) -> Phosphatidylglycerol (dioctadec-11-enoyl, n-C18:1) + phosphate  (cytosol)
   Genes: Campylobacter_troglodytis_MIT_05_9149A__.RAST.CDS.1321
   MetaNetX MNXR69687

102. Phosphatidylserine syntase (n-C18:1) (PSSA181), EC 2.7.8.8
   CDP-1,2-dioctadec-11-enoylglycerol + L-serine -> CMP + H+ + phosphatidylserine (dioctadec-11-enoyl, n-C18:1)  (cytosol)
   Genes: Campylobacter_troglodytis_MIT_05_9149A__.RAST.CDS.933
   MetaNetX MNXR69818

103. Phosphatidylserine decarboxylase (n-C18:1) (PSD181), EC 4.1.1.65
   H+ + phosphatidylserine (dioctadec-11-enoyl, n-C18:1) -> CO2 + phosphatidylethanolamine (dioctadec-11-enoyl, n-C18:1)  (cytosol)
   Genes: Campylobacter_troglodytis_MIT_05_9149A__.RAST.CDS.3134
   MetaNetX MNXR69807

104. glycerol-3-phosphate acyltransferase (C12:0) (G3PAT120), EC 2.3.1.15
   Dodecanoyl-ACP (n-C12:0ACP) + Glycerol 3-phosphate -> 1-acyl-sn-glycerol 3-phosphate(2-) + acyl carrier protein  (cytosol)
   Genes: Campylobacter_troglodytis_MIT_05_9149A__.RAST.CDS.2473 and Campylobacter_troglodytis_MIT_05_9149A__.RAST.CDS.894
   MetaNetX MNXR55513

105. 1-tetradecanoyl-sn-glycerol 3-phosphate O-acyltransferase (n-C12:0) (AGPAT120), EC 2.3.1.51
   1-acyl-sn-glycerol 3-phosphate(2-) + Dodecanoyl-ACP (n-C12:0ACP) -> acyl carrier protein + 1,2-didodecanoyl-sn-glycerol 3-phosphate  (cytosol)
   Genes: Campylobacter_troglodytis_MIT_05_9149A__.RAST.CDS.1701
   MetaNetX MNXR68311

106. glycerol-3-phosphate acyltransferase (C14:0) (G3PAT140), EC 2.3.1.15
   Glycerol 3-phosphate + Myristoyl-ACP (n-C14:0ACP) -> 1-tetradecanoyl-sn-glycerol 3-phosphate + acyl carrier protein  (cytosol)
   Genes: Campylobacter_troglodytis_MIT_05_9149A__.RAST.CDS.894 and Campylobacter_troglodytis_MIT_05_9149A__.RAST.CDS.2473
   MetaNetX MNXR69065

107. 1-tetradecanoyl-sn-glycerol 3-phosphate O-acyltransferase (n-C14:0) (AGPAT140), EC 2.3.1.51
   1-tetradecanoyl-sn-glycerol 3-phosphate + Myristoyl-ACP (n-C14:0ACP) -> acyl carrier protein + 1,2-ditetradecanoyl-sn-glycerol 3-phosphate  (cytosol)
   Genes: Campylobacter_troglodytis_MIT_05_9149A__.RAST.CDS.1701
   MetaNetX MNXR81582

108. glycerol-3-phosphate acyltransferase (C14:1) (G3PAT141), EC 2.3.1.15
   Glycerol 3-phosphate + cis-tetradec-7-enoyl-[acyl-carrier protein] (n-C14:1) -> 1-tetradec-7-enoyl-sn-glycerol 3-phosphate + acyl carrier protein  (cytosol)
   Genes: Campylobacter_troglodytis_MIT_05_9149A__.RAST.CDS.2473 and Campylobacter_troglodytis_MIT_05_9149A__.RAST.CDS.894
   MetaNetX MNXR69066

109. 1-tetradec-7-enoyl-sn-glycerol 3-phosphate O-acyltransferase (n-C14:1) (AGPAT141), EC 2.3.1.51
   1-tetradec-7-enoyl-sn-glycerol 3-phosphate + cis-tetradec-7-enoyl-[acyl-carrier protein] (n-C14:1) -> acyl carrier protein + 1,2-ditetradec-7-enoyl-sn-glycerol 3-phosphate  (cytosol)
   Genes: Campylobacter_troglodytis_MIT_05_9149A__.RAST.CDS.1701
   MetaNetX MNXR68313

110. glycerol-3-phosphate acyltransferase (C16:0) (G3PAT160), EC 2.3.1.15
   Glycerol 3-phosphate + Palmitoyl-ACP (n-C16:0ACP) -> 1-hexadecanoyl-sn-glycerol 3-phosphate + acyl carrier protein  (cytosol)
   Genes: Campylobacter_troglodytis_MIT_05_9149A__.RAST.CDS.2473 and Campylobacter_troglodytis_MIT_05_9149A__.RAST.CDS.894
   MetaNetX MNXR69067

111. 1-hexadecanoyl-sn-glycerol 3-phosphate O-acyltransferase (n-C16:0) (AGPAT160), EC 2.3.1.51
   1-hexadecanoyl-sn-glycerol 3-phosphate + Palmitoyl-ACP (n-C16:0ACP) -> acyl carrier protein + 1,2-dihexadecanoyl-sn-glycerol 3-phosphate  (cytosol)
   Genes: Campylobacter_troglodytis_MIT_05_9149A__.RAST.CDS.1701
   MetaNetX MNXR81583

112. glycerol-3-phosphate acyltransferase (C16:1) (G3PAT161), EC 2.3.1.15
   Glycerol 3-phosphate + cis-hexadec-9-enoyl-[acyl-carrier protein] (n-C16:1) -> 1-hexadec-9-enoyl-sn-glycerol 3-phosphate + acyl carrier protein  (cytosol)
   Genes: Campylobacter_troglodytis_MIT_05_9149A__.RAST.CDS.2473 and Campylobacter_troglodytis_MIT_05_9149A__.RAST.CDS.894
   MetaNetX MNXR82925

113. 1-hexadec-7-enoyl-sn-glycerol 3-phosphate O-acyltransferase (n-C16:1) (AGPAT161), EC 2.3.1.51
   1-hexadec-9-enoyl-sn-glycerol 3-phosphate + cis-hexadec-9-enoyl-[acyl-carrier protein] (n-C16:1) -> acyl carrier protein + 1,2-dihexadec-9-enoyl-sn-glycerol 3-phosphate  (cytosol)
   Genes: Campylobacter_troglodytis_MIT_05_9149A__.RAST.CDS.1701
   MetaNetX MNXR81585

114. glycerol-3-phosphate acyltransferase (C18:0) (G3PAT180), EC 2.3.1.15
   Glycerol 3-phosphate + Octadecanoyl-ACP (n-C18:0ACP) -> 1-octadecanoyl-sn-glycerol 3-phosphate + acyl carrier protein  (cytosol)
   Genes: Campylobacter_troglodytis_MIT_05_9149A__.RAST.CDS.894 and Campylobacter_troglodytis_MIT_05_9149A__.RAST.CDS.2473
   MetaNetX MNXR82926

115. 1-octadecanoyl-sn-glycerol 3-phosphate O-acyltransferase (n-C18:0) (AGPAT180), EC 2.3.1.51
   1-octadecanoyl-sn-glycerol 3-phosphate + Octadecanoyl-ACP (n-C18:0ACP) -> acyl carrier protein + 1,2-dioctadecanoyl-sn-glycerol 3-phosphate  (cytosol)
   Genes: Campylobacter_troglodytis_MIT_05_9149A__.RAST.CDS.1701
   MetaNetX MNXR81586

116. glycerol-3-phosphate acyltransferase (C18:1) (G3PAT181), EC 2.3.1.15
   Glycerol 3-phosphate + cis-octadec-11-enoyl-[acyl-carrier protein] (n-C18:1) -> 1-octadec-11-enoyl-sn-glycerol 3-phosphate + acyl carrier protein  (cytosol)
   Genes: Campylobacter_troglodytis_MIT_05_9149A__.RAST.CDS.2473 and Campylobacter_troglodytis_MIT_05_9149A__.RAST.CDS.894
   MetaNetX MNXR82928

117. 1-octadec-7-enoyl-sn-glycerol 3-phosphate O-acyltransferase (n-C18:1) (AGPAT181), EC 2.3.1.51
   1-octadec-11-enoyl-sn-glycerol 3-phosphate + cis-octadec-11-enoyl-[acyl-carrier protein] (n-C18:1) -> acyl carrier protein + 1,2-dioctadec-11-enoyl-sn-glycerol 3-phosphate  (cytosol)
   Genes: Campylobacter_troglodytis_MIT_05_9149A__.RAST.CDS.1701
   MetaNetX MNXR81588

118. glycerol-3-phosphate cytidylyltransferase (G3PCT), EC 2.7.7.39
   CTP + Glycerol 3-phosphate + H+ -> CDPglycerol + Diphosphate  (cytosol)
   Genes: Campylobacter_troglodytis_MIT_05_9149A__.RAST.CDS.570
   MetaNetX MNXR99874

119. Glycerol-3-Phosphate Dehydrogenase (NAD) (G3PD1), EC 1.1.1.94
   Glycerol 3-phosphate + NAD+ <-> Dihydroxyacetone phosphate + H+ + NADH  (cytosol)
   Genes: Campylobacter_troglodytis_MIT_05_9149A__.RAST.CDS.480
   MetaNetX MNXR2438

120. glycerol-3-phosphate dehydrogenase (NADP) (G3PD2), EC 1.1.1.94
   Glycerol 3-phosphate + NADP+ -> Dihydroxyacetone phosphate + H+ + NADPH  (cytosol)
   Genes: Campylobacter_troglodytis_MIT_05_9149A__.RAST.CDS.480
   Rhea 11099; KEGG R00844; MetaNetX MNXR99877

121. anteisoheptadecanoyl-Diacylglycerol kinase (IAHDGK), EC 2.7.1.107
   1,2-Dianteisoheptadecanoyl-sn-glycerol + ATP -> ADP + H+ + 1,2-dianteisoheptadecanoyl-sn-glycerol 3-phosphate (14-methyl-hexadecanoyl, anteiso-C17)  (cytosol)
   Genes: Campylobacter_troglodytis_MIT_05_9149A__.RAST.CDS.1383
   MetaNetX MNXR28711

122. anteisopentadecanoyl-Diacylglycerol kinase (IAPDGK), EC 2.7.1.107
   1,2-Dianteisopentadecanoyl-sn-glycerol + ATP -> ADP + H+ + 1,2-dianteisopentadecanoyl-sn-glycerol 3-phosphate (12-methyl-tetradecanoyl, anteiso-C15)  (cytosol)
   Genes: Campylobacter_troglodytis_MIT_05_9149A__.RAST.CDS.1383
   MetaNetX MNXR28714

123. isoheptadecanoyl-Diacylglycerol kinase (IHDGK), EC 2.7.1.107
   1,2-Diisoheptadecanoyl-sn-glycerol + ATP -> ADP + H+ + 1,2-diisoheptadecanoyl-sn-glycerol 3-phosphate (15-methyl-hexadecanoyl, iso-C17)  (cytosol)
   Genes: Campylobacter_troglodytis_MIT_05_9149A__.RAST.CDS.1383
   MetaNetX MNXR28710

124. isohexadecanoyl-Diacylglycerol kinase (IHXDGK), EC 2.7.1.107
   1,2-Diisohexadecanoyl-sn-glycerol + ATP -> ADP + H+ + 1,2-diisohexadecanoyl-sn-glycerol 3-phosphate (14-methyl-pentadecanoyl, iso-C16)  (cytosol)
   Genes: Campylobacter_troglodytis_MIT_05_9149A__.RAST.CDS.1383
   MetaNetX MNXR28715

125. isopentadecanoyl-Diacylglycerol kinase (IPDGK), EC 2.7.1.107
   1,2-Diisopentadecanoyl-sn-glycerol + ATP -> ADP + H+ + 1,2-diisopentadecanoyl-sn-glycerol 3-phosphate (13-methyl-tetradecanoyl, iso-C15)  (cytosol)
   Genes: Campylobacter_troglodytis_MIT_05_9149A__.RAST.CDS.1383
   MetaNetX MNXR28713

126. isotetradecanoyl-Diacylglycerol kinase (ITDGK), EC 2.7.1.107
   1,2-Diisotetradecanoyl-sn-glycerol + ATP -> ADP + H+ + 1,2-diisotetradecanoyl-sn-glycerol 3-phosphate (12-methyl-tridecanoyl, iso-C14)  (cytosol)
   Genes: Campylobacter_troglodytis_MIT_05_9149A__.RAST.CDS.1383
   MetaNetX MNXR28712